Amino acids and related molecules in Gorillibacterium massiliense G5
Subsystem of EMBL GEMs Gorillibacterium massiliense G5, a genome-scale metabolic model of Gorillibacterium massiliense G5. It holds 19 reactions and 16 genes.
The model file names no subsystems; reactions are grouped by the subsystem or pathway that their identifiers have in BiGG, VMH, KEGG or MetaCyc, so a group may be only a fragment of its pathway.

reaction | equation | compartment | EC | gene rule | PMID
Acetylornithine deacetylase | N2-Acetyl-L-ornithine + H2O → Acetate + L Ornithine | cytosol | 3.5.1.14, 3.5.1.16 | WP_081756923.1 | -
N6 acetyl LL 2 6 diaminoheptanedioate amidohydrolase | H2O + N6 Acetyl LL 2 6 diaminopimelate ⇌ LL-2,6-Diaminoheptanedioate + Acetate | cytosol | - | WP_040948463.1 | -
Ornithine carbamoyltransferase | Carbamoyl phosphate + L Ornithine ⇌ L-Citrulline + H+ + Phosphate | cytosol | 2.1.3.3 | WP_040952433.1 | -
Ornithine transacetylase | N2-Acetyl-L-ornithine + L-Glutamate ⇌ N-Acetyl-L-glutamate + L Ornithine | cytosol | 2.3.1.35 | WP_040952430.1 | -
Tetrahydrodipicolinate acetyltransferase | Acetyl-CoA + H2O + 2,3,4,5-Tetrahydrodipicolinate → Coenzyme A + N Acetyl L 2 amino 6 oxopimelate | cytosol | 2.3.1.-, 2.3.1.89 | WP_040948464.1 | -
Acetyl L L diaminopimelate aminotransferase | L-Glutamate + N Acetyl L 2 amino 6 oxopimelate → 2-Oxoglutarate + N6 Acetyl LL 2 6 diaminopimelate | cytosol | - | WP_040948460.1 | -
Dihydroxy acid dehydratase  2 3 dihydroxy 3 methylpentanoate | (R)-2,3-Dihydroxy-3-methylpentanoate → H2O + R 2 Oxo 3 methylpentanoate | cytosol | - | WP_040950364.1 | -
Isoleucine dehydrogenase | H2O + L-Isoleucine + Nicotinamide adenine dinucleotide ⇌ H+ + Nicotinamide adenine dinucleotide - reduced + Ammonium + R 2 Oxo 3 methylpentanoate | cytosol | 1.4.1.20, 1.4.1.9 | WP_040950801.1 | -
3 hydroxyisobutyrate dehydrogenase | Nicotinamide adenine dinucleotide + 3-Hydroxy-2-methylpropanoate → H+ + Nicotinamide adenine dinucleotide - reduced + 2R 2 Methyl 3 oxopropanoate | cytosol | - | - | -
Imidazole glycerol 3 phosphate synthase | L-Glutamine + 5-[(5-phospho-1-deoxyribulos-1-ylamino)methylideneamino]-1-(5-phosphoribosyl)imidazole-4-carboxamide → 5-Amino-1-(5-Phospho-D-ribosyl)imidazole-4-carboxamide + D-erythro-1-(Imidazol-4-yl)glycerol 3-phosphate + L-Glutamate + 2 H+ | cytosol | 2.4.2.-, 4.1.3.-, 4.3.2. | WP_040951717.1 | -
Imidazoleglycerol phosphate dehydratase | D-erythro-1-(Imidazol-4-yl)glycerol 3-phosphate + H+ → H2O + 3-(Imidazol-4-yl)-2-oxopropyl phosphate | cytosol | 4.2.1.19 | WP_040951714.1 | -
Histidinol phosphate transaminase | L-Glutamate + 3-(Imidazol-4-yl)-2-oxopropyl phosphate → 2-Oxoglutarate + H+ + L-Histidinol phosphate | cytosol | 2.6.1.9 | WP_040951176.1 or WP_040951715.1 | -
Methylmalonate semialdehyde dehydrogenase  acylating | Coenzyme A + Nicotinamide adenine dinucleotide + S Methylmalonate semialdehyde → CO2 + Nicotinamide adenine dinucleotide - reduced + Propanoyl-CoA | cytosol | - | WP_040949136.1 | -
Phosphoribosyl AMP cyclohydrolase | H+ + H2O + 1-(5-Phosphoribosyl)-AMP → 1-(5-Phosphoribosyl)-5-[(5-phosphoribosylamino)methylideneamino]imidazole-4-carboxamide | cytosol | 3.5.4.19 | WP_081756983.1 | -
5 deoxyribos 5 ylhomocysteinase | H2O + S-Ribosyl-L-homocysteine → L-Homocysteine + D-Ribose | cytosol | 4.4.1.21 | - | -
O succinylhomoserine lyase  methanethiol | O-Succinyl-L-homoserine + Methanethiol → H+ + L-Methionine + Succinate | cytosol | 4.2.99.9 | WP_040950350.1 | -
L methionine S oxide reductase  H2O2 | Hydrogen peroxide + L-Methionine → H2O + L Methionine S oxide | cytosol | - | WP_040949164.1 | -
L methionine S oxide reductase  trdrd | Reduced thioredoxin + L Methionine S oxide → H2O + L-Methionine + Oxidized thioredoxin | cytosol | 1.8.4.13, 1.8.4.14 | WP_040949164.1 | -
Tryptophanase  L cysteine | L-Cysteine + H2O → H+ + Hydrogen sulfide + Ammonium + Pyruvate | cytosol | 4.4.1.1, 4.4.1.28, 4.4.1.8 | WP_040950350.1 | -